Pathway: Mycolic acid biosynthesis - Streptococcus iniae ISNO
KEGG pathway sio00074
Organism: Streptococcus iniae ISNO (Prokaryotes > Bacteria > Bacilli > Streptococcus)
Derived from the reference map by orthology, which does not show that the pathway is active here.
Class: Metabolism > Lipid metabolism

Mycolic acids are alpha-alkyl, beta-hydroxy long-chain fatty acids, which are essential components of the cell walls of mycobacteria and related bacteria such as Nocardia and Rhodococcus. The structures of mycolic acids are composed of a meromycolic chain and an alpha-branch. Functional groups and carbon chain lengths vary depending on the genus, species and strain levels of bacteria. Corynebacteria also synthesize mycolic acids, called corynomycolic acids, which are shorter and less modified than mycobacterial mycolic acids. In mycobacteria, the biosynthetic pathway starts with de novo synthesis and elongation of fatty acids by FAS I and FAS II, respectively. FAS II products undergo further elongation, desaturation and modification to produce meromycolic acids, while carboxylation of very-long-chain acyl-CoA further elongated by FAS I yields carboxyacyl-CoA (alpha-branch). Mycolic beta-ketoester formed by condensation of the activated meromycolic chain and the carboxylated acyl chain, upon reduction, leads to the mature mycolate, TMM (trehalose monomycolate). Mycolyltransferase (Ag85) then catalyzes the transfer of a mycolate from TMM to the cell wall arabinogalactan and to other TMMs to form mAGP and TDM (trehalose dimycolate), respectively.

Reactions:
  Malonyl-CoA + Acyl-carrier protein => Malonyl-[acyl-carrier protein]. Malonyl-CoA + Acyl-carrier protein <=> CoA + Malonyl-[acyl-carrier protein] (R01626, EC 2.3.1.39). Catalysed by [acyl-carrier-protein] S-malonyltransferase: DW64_08195.
  Apo-[acyl-carrier protein] => Acyl-carrier protein. CoA + Apo-[acyl-carrier protein] <=> Adenosine 3',5'-bisphosphate + Acyl-carrier protein (R01625, EC 2.7.8.7). Catalysed by holo-[acyl-carrier protein] synthase: DW64_08435.

Compounds on the reference map, across all species:
Acetyl-CoA; D-Glucose; Malonyl-CoA; Acyl-carrier protein; alpha,alpha-Trehalose; Malonyl-[acyl-carrier protein]; Long-chain acyl-CoA; Apo-[acyl-carrier protein]; Long-chain acyl-[acyl-carrier protein]; Very-long-chain acyl-CoA; Glucose monomycolate; Very-long-chain alpha-carboxyacyl-CoA; Long-chain 3-oxoacyl-[acyl-carrier protein]; Long-chain (3R)-3-hydroxyacyl-[acyl-carrier protein]; Long-chain trans-2-enoyl-[acyl-carrier protein]; Very-long-chain acyl-[acyl-carrier protein]; Very-long-chain 3-oxoacyl-[acyl-carrier protein]; Very-long-chain (3R)-3-hydroxyacyl-[acyl-carrier protein]; Very-long-chain trans-2-enoyl-[acyl-carrier protein]; Ultra-long-chain mono-unsaturated acyl-[acyl-carrier protein]; Ultra-long-chain mono-unsaturated 3-oxo-fatty acyl-[acyl-carrier protein]; Ultra-long-chain mono-unsaturated (3R)-3-hydroxyacyl-[acyl-carrier protein]; Ultra-long-chain mono-unsaturated trans-2-enoyl-[acyl-carrier protein]; Ultra-long-chain di-unsaturated acyl-[acyl-carrier protein]; Ultra-long-chain di-unsaturated 3-oxo-fatty acyl-[acyl-carrier protein]; Ultra-long-chain di-unsaturated (3R)-3-hydroxyacyl-[acyl-carrier protein]; Ultra-long-chain di-unsaturated trans-2-enoyl-[acyl-carrier protein]; Meromycolic acid; Meromycoloyl-[acp Pks13]; Trehalose mycolic-beta-ketoester; Trehalose monomycolate; Trehalose dimycolate; Mycolic acid; mAGP

Related pathways:
  Fatty acid biosynthesis; Starch and sucrose metabolism
